Glycine cleavage in Halomicroarcula marina DT1

Genome GCF_024218775.1 (Euryarchaeota); 5 of 5 orthologous groups present.

- GcvP1, Glycine cleavage system protein P (pyridoxal-binding), N-terminal domain (COG0403; EC 1.4.4.2): NJQ44_RS13070 (WP_254271790.1, 447 aa)
  N(6)-[(R)-lipoyl]-L-lysyl-[glycine-cleavage complex H protein] + glycine + H(+) = N(6)-[(R)-S(8)-aminomethyldihydrolipoyl]-L-lysyl-[glycine-cleavage complex H protein] + CO2
- GcvP2, Glycine cleavage system protein P (pyridoxal-binding), C-terminal domain (COG1003; EC 1.4.4.2): NJQ44_RS13065 (WP_254271789.1, 472 aa)
  N(6)-[(R)-lipoyl]-L-lysyl-[glycine-cleavage complex H protein] + glycine + H(+) = N(6)-[(R)-S(8)-aminomethyldihydrolipoyl]-L-lysyl-[glycine-cleavage complex H protein] + CO2
- GcvT, Glycine cleavage system protein T (aminomethyltransferase) (COG0404; EC 2.1.2.10): NJQ44_RS03780 (WP_254273348.1, 360 aa), NJQ44_RS13080 (WP_254271792.1, 363 aa), NJQ44_RS17750 (WP_254274550.1, 850 aa), NJQ44_RS17755 (WP_254274551.1, 858 aa), NJQ44_RS17790 (WP_254274557.1, 459 aa)
  N(6)-[(R)-S(8)-aminomethyldihydrolipoyl]-L-lysyl-[protein] + (6S)-5,6,7,8-tetrahydrofolate = N(6)-[(R)-dihydrolipoyl]-L-lysyl-[protein] + (6R)-5,10-methylene-5,6,7,8-tetrahydrofolate + NH4(+)
- GcvH, Glycine cleavage system protein H (lipoate-binding) (COG0509): NJQ44_RS13075 (WP_254271791.1, 127 aa)
- Lpd, Dihydrolipoyl dehydrogenase (COG1249; EC 1.8.1.4): NJQ44_RS14750 (WP_254272116.1, 469 aa), NJQ44_RS17520 (WP_254272617.1, 472 aa)
  N(6)-[(R)-dihydrolipoyl]-L-lysyl-[protein] + NAD(+) = N(6)-[(R)-lipoyl]-L-lysyl-[protein] + NADH + H(+)
